Ribosome 30S subunit in Limnospira indica PCC 8005

Genome GCF_000973065.1 (Cyanobacteriota); 20 of 21 orthologous groups present.

- RpsA, Ribosomal protein S1 (COG0539): XZ46_RS00670 (WP_008055852.1, 375 aa), XZ46_RS06970 (WP_008049262.1, 294 aa)
- RpsB, Ribosomal protein S2 (COG0052): XZ46_RS14965 (WP_008051562.1, 265 aa)
- RpsC, Ribosomal protein S3 (COG0092): XZ46_RS04600 (WP_008057354.1, 242 aa)
- RpsD, Ribosomal protein S4 or related protein (COG0522): XZ46_RS15050 (WP_006625045.1, 202 aa)
- RpsE, Ribosomal protein S5 (COG0098): XZ46_RS04650 (WP_006618084.1, 176 aa)
- RpsF, Ribosomal protein S6 (COG0360): XZ46_RS03540 (WP_006670624.1, 116 aa)
- RpsG, Ribosomal protein S7 (COG0049): XZ46_RS20725 (WP_006623904.1, 156 aa)
- RpsH, Ribosomal protein S8 (COG0096): XZ46_RS04635 (WP_006621331.1, 133 aa)
- RpsI, Ribosomal protein S9 (COG0103): XZ46_RS04705 (WP_006621319.1, 136 aa)
- RpsJ, Ribosomal protein S10 (COG0051): XZ46_RS20710 (WP_196797717.1, 102 aa)
- RpsK, Ribosomal protein S11 (COG0100): XZ46_RS04680 (WP_006618077.1, 130 aa)
- RpsL, Ribosomal protein S12 (COG0048): XZ46_RS30575 (WP_006619092.1, 124 aa)
- RpsM, Ribosomal protein S13 (COG0099): XZ46_RS04675 (WP_006621324.1, 127 aa)
- RpsN, Ribosomal protein S14 (COG0199): XZ46_RS08615 (WP_006620429.1, 100 aa)
- RpsO, Ribosomal protein S15P/S13E (COG0184): XZ46_RS10070 (WP_006617943.1, 89 aa)
- RpsP, Ribosomal protein S16 (COG0228): XZ46_RS06220 (WP_008055729.1, 97 aa)
- RpsQ, Ribosomal protein S17 (COG0186): XZ46_RS04615 (WP_006621335.1, 82 aa)
- RpsS, Ribosomal protein S19 (COG0185): XZ46_RS04590 (WP_006617591.1, 92 aa)
- RpsT, Ribosomal protein S20 (COG0268): XZ46_RS02805 (WP_035759876.1, 105 aa)
- RpsU, Ribosomal protein S21 (COG0828): XZ46_RS19740 (WP_006616180.1, 65 aa)
Not found in this genome: RpsR (COG0238)
